Organism: Shewanella insulae. Proteins placed by automatic annotation (unreviewed entries).

Sub-pathway: malonyl-CoA from acetyl-CoA
Step 1 of 1: biotin carboxylase (EC 6.3.4.14). Genes: accC (GNT65_04025, A0A6L7HU52)
  N(6)-biotinyl-L-lysyl-[protein] + hydrogencarbonate + ATP = N(6)-carboxybiotinyl-L-lysyl-[protein] + ADP + phosphate + H(+) [RHEA:13501]

Not placed at a step:
Other members. Genes: GNT65_15930 (A0A6L7I0S8)

Pathway: malonyl-CoA biosynthesis (lipid metabolism) in Shewanella insulae.
